Tricarboxylic acid cycle in Flexilinea flocculi

Class: Carbohydrate metabolism. Proteins placed by automatic annotation (unreviewed entries).

Sub-pathway: succinate from succinyl-CoA (ligase route)
Step 1 of 1: succinate--CoA ligase (ADP-forming) (EC 6.2.1.5); succinate--CoA ligase (GDP-forming) (EC 6.2.1.4). Genes: sucC (ATC1_12467, A0A0K8PBN4), sucD (ATC1_12468, A0A0K8PCR1)
  succinate + ATP + CoA = succinyl-CoA + ADP + phosphate [RHEA:17661]
  GTP + succinate + CoA = succinyl-CoA + GDP + phosphate [RHEA:22120]

Not placed at a step:
Other members. Genes: ATC1_13763 (A0A0S7BWT6)
